# Cationic antimicrobial peptide (CAMP) resistance - Otariodibacter oris
KEGG pathway ooi01503
Organism: Otariodibacter oris (Prokaryotes > Bacteria > other Gammaproteobacteria > Otariodibacter)
The steps and any description are KEGG's general ones. This genome's genes are matched to them by orthology.
Class: Human Diseases > Drug resistance: antimicrobial

Cationic antimicrobial peptides (CAMPs) play an important role in host defense against microbial infection and are key components of the innate immune response. These are found among all classes of life ranging from prokaryotes to humans. In addition to the natural peptides, thousands of synthetic variants have been produced. CAMPs weaken the integrity of the bacterial inner and outer membranes and subsequently kill bacterial cells. On the other hand, bacteria have developed a number of mechanisms against CAMPs. These resistance mechanisms include decreased affinity to CAMPs by substitution of anionic cell surface constituents with cationic molecules; biosynthesis and crosslinking of cell envelope components; external trapping mechanisms that bind or neutralize the CAMPs by direct secretion of proteins, or the release of CAMPs binding molecules from the host cell surface; membrane efflux pumps; and production of peptidases.

## Interactions and regulation (reference wiring, genes placed by orthology)
* A6A10_04865 [sapA] binds A6A10_04870 [sapB].
* A6A10_04880 [sapD] binds A6A10_04870 [sapB].
* A6A10_06680 [sapF] binds A6A10_04875 [sapC].
* A6A10_03210 [cutF] activates A6A10_05080 [cpxA].
* A6A10_05080 [cpxA] activates A6A10_05075 [cpxR].
* A6A10_05075 [cpxR] induces expression of A6A10_07875 [amiABC] and A6A10_01730 [dsbA]/A6A10_00095 [dsbA].
* A6A10_06570 [acrA] binds A6A10_06565 [acrB].
* A6A10_05515 [lpxA] activates KDO2-lipid A.

## Genes
* A6A10_04865: peptide ABC transporter substrate-binding protein [K19226]
* A6A10_04870: peptide ABC transporter permease [K19227]
* A6A10_04875: peptide ABC transporter permease [K19228]
* A6A10_04880: peptide ABC transporter ATP-binding protein [K19229]
* A6A10_06680: peptide ABC transporter ATP-binding protein [K19230]
* A6A10_03210: hypothetical protein [K06079]
* A6A10_05080: two-component system sensor histidine kinase CpxA [K07640; EC 2.7.13.3]
* A6A10_05075: DNA-binding response regulator [K07662]
* A6A10_07875: N-acetylmuramoyl-L-alanine amidase [K01448; EC 3.5.1.28]
* A6A10_01730: thiol:disulfide interchange protein [K03673; EC 1.8.4.15]
* A6A10_00095: thiol disulfide oxidoreductase [K03673; EC 1.8.4.15]
* A6A10_06570: efflux transporter periplasmic adaptor subunit [K03585]
* A6A10_06565: transporter [K18138]
* A6A10_05515: acyl-[acyl-carrier-protein]--UDP-N-acetylglucosamine O-acyltransferase [K00677; EC 2.3.1.129]
